L-proline degradation into L-glutamate in Actinokineospora alba

Class: Amino-acid degradation. Proteins placed by automatic annotation (unreviewed entries).

Sub-pathway: L-glutamate from L-proline
Step 1 of 2: proline dehydrogenase (EC 1.5.5.2). Genes: SAMN05192558_10621 (A0A1H0P9X8)
  L-proline + a quinone = (S)-1-pyrroline-5-carboxylate + a quinol + H(+) [RHEA:23784]
Step 2 of 2: L-glutamate gamma-semialdehyde dehydrogenase (EC 1.2.1.88). Genes: SAMN05192558_11177 (A0A1H0UBZ1)
  L-glutamate 5-semialdehyde + NAD(+) + H2O = L-glutamate + NADH + 2 H(+) [RHEA:30235]
